IMP biosynthesis via de novo pathway in Acholeplasma brassicae

Class: Purine metabolism. Proteins placed by automatic annotation (unreviewed entries).

Sub-pathway: 5-amino-1-(5-phospho-D-ribosyl)imidazole-4-carboxamide from 5-amino-1-(5-phospho-D-ribosyl)imidazole-4-carboxylate
Step 2 of 2: adenylosuccinate lyase (EC 4.3.2.2). Genes: purB (BN85301980, U4KSM9)
  (2S)-2-[5-amino-1-(5-phospho-beta-D-ribosyl)imidazole-4-carboxamido]succinate = 5-amino-1-(5-phospho-beta-D-ribosyl)imidazole-4-carboxamide + fumarate [RHEA:23920]
  N(6)-(1,2-dicarboxyethyl)-AMP = fumarate + AMP [RHEA:16853]
